# One carbon pool by folate - Leucobacter allii
KEGG pathway lall00670
Organism: Leucobacter allii (Prokaryotes > Bacteria > Actinomycetota > Leucobacter)
Derived from the reference map by orthology, which does not show that the pathway is active here.
Class: Metabolism > Metabolism of cofactors and vitamins

[C1-unit interconversion, prokaryotes (module M00140, partly present)]
1) Tetrahydrofolate <=> 5,10-Methylenetetrahydrofolate. 5,10-Methylenetetrahydrofolate + Glycine + H2O <=> Tetrahydrofolate + L-Serine (R00945, EC 2.1.2.1). Catalysed by glycine hydroxymethyltransferase: MUN78_12995.
2) 5,10-Methylenetetrahydrofolate <=> 5,10-Methenyltetrahydrofolate. 5,10-Methylenetetrahydrofolate + NADP+ <=> 5,10-Methenyltetrahydrofolate + NADPH (R01220, EC 1.5.1.5). Catalysed by methylenetetrahydrofolate dehydrogenase (NADP+) / methenyltetrahydrofolate cyclohydrolase: MUN78_12990.
3) 5,10-Methenyltetrahydrofolate <=> 10-Formyltetrahydrofolate. 5,10-Methenyltetrahydrofolate + H2O <=> 10-Formyltetrahydrofolate + H+ (R01655, EC 3.5.4.9). Catalysed by methylenetetrahydrofolate dehydrogenase (NADP+) / methenyltetrahydrofolate cyclohydrolase: MUN78_12990.
4) 10-Formyltetrahydrofolate <=> Tetrahydrofolate. Reaction R00943. No gene is listed for this step.

[Methionine degradation (module M00035, partly present)]
1) L-Methionine => S-Adenosyl-L-methionine. Orthophosphate + Diphosphate + S-Adenosyl-L-methionine <=> ATP + L-Methionine + H2O (R00177, EC 2.5.1.6). Catalysed by S-adenosylmethionine synthetase: metK (MUN78_05935).
2) S-Adenosyl-L-methionine => S-Adenosyl-L-homocysteine. S-Adenosyl-L-methionine + DNA cytosine <=> S-Adenosyl-L-homocysteine + 5-Methylcytosine in DNA (R04858, EC 2.1.1.37). Catalysed by DNA (cytosine-5)-methyltransferase 1: MUN78_16435.
3) S-Adenosyl-L-homocysteine => L-Homocysteine. S-Adenosyl-L-homocysteine + H2O <=> Adenosine + L-Homocysteine (R00192, EC 3.13.2.1). Catalysed by adenosylhomocysteinase: MUN78_08960.
4) L-Serine + L-Homocysteine => L-Cystathionine. Reaction R01290. No gene is listed for this step.

[Further reactions]
  Betaine aldehyde => Betaine. Betaine aldehyde + NAD+ + H2O <=> Betaine + NADH + 2 H+ (R02565, EC 1.2.1.8). Catalysed by betaine-aldehyde dehydrogenase: MUN78_14410.
  Betaine aldehyde => Betaine. Betaine aldehyde + NADP+ + H2O <=> Betaine + NADPH + 2 H+ (R02566, EC 1.2.1.8). Catalysed by betaine-aldehyde dehydrogenase: MUN78_14410.
  Tetrahydrofolate <=> 5,10-Methylenetetrahydrofolate. [Protein]-S8-aminomethyldihydrolipoyllysine + Tetrahydrofolate <=> Dihydrolipoylprotein + 5,10-Methylenetetrahydrofolate + Ammonia (R04125, EC 2.1.2.10). Catalysed by glycine cleavage system T protein (aminomethyltransferase): gcvT (MUN78_10605).
  5,10-Methylenetetrahydrofolate <=> Dihydrofolate. dUMP + 5,10-Methylenetetrahydrofolate <=> Dihydrofolate + dTMP (R02101, EC 2.1.1.45). Catalysed by thymidylate synthase: MUN78_05060.
  Dihydrofolate <=> Tetrahydrofolate. Tetrahydrofolate + NAD+ <=> Dihydrofolate + NADH + H+ (R00936, EC 1.5.1.3). Catalysed by dihydrofolate reductase: MUN78_05065.
  Dihydrofolate <=> Tetrahydrofolate. Tetrahydrofolate + NADP+ <=> Dihydrofolate + NADPH + H+ (R00939, EC 1.5.1.3). Catalysed by dihydrofolate reductase: MUN78_05065.
  5,10-Methylenetetrahydrofolate => 5-Methyltetrahydrofolate. 5-Methyltetrahydrofolate + NAD+ <=> 5,10-Methylenetetrahydrofolate + NADH + H+ (R07168, EC 1.5.1.54). Catalysed by methylenetetrahydrofolate reductase (NADH): MUN78_00765, MUN78_05210.
  5,10-Methenyltetrahydrofolate => Folinic acid. Folinic acid <=> 5,10-Methenyltetrahydrofolate + H2O (R02300, EC 2.1.2.10). Catalysed by glycine cleavage system T protein (aminomethyltransferase): gcvT.
  Folinic acid => 5,10-Methenyltetrahydrofolate. ATP + Folinic acid + H+ <=> ADP + Orthophosphate + 5,10-Methenyltetrahydrofolate (R02301, EC 6.3.3.2). Catalysed by 5-formyltetrahydrofolate cyclo-ligase: MUN78_11985.
  5,10-Methenyltetrahydrofolate => Tetrahydrofolate. 5'-Phosphoribosylglycinamide + 5,10-Methenyltetrahydrofolate + H2O <=> 5'-Phosphoribosyl-N-formylglycinamide + Tetrahydrofolate (R04326, EC 2.1.2.2). Catalysed by phosphoribosylglycinamide formyltransferase 1: purN (MUN78_04050).
  10-Formyltetrahydrofolate => Tetrahydrofolate. 10-Formyltetrahydrofolate + H2O <=> Formate + Tetrahydrofolate (R00944, EC 3.5.1.10). Catalysed by formyltetrahydrofolate deformylase: purU (MUN78_00760), purU (MUN78_13000).
  10-Formyltetrahydrofolate <=> Tetrahydrofolate. 10-Formyltetrahydrofolate + 5'-Phosphoribosylglycinamide <=> Tetrahydrofolate + 5'-Phosphoribosyl-N-formylglycinamide (R04325, EC 2.1.2.2). Catalysed by phosphoribosylglycinamide formyltransferase 1: purN.
  10-Formyltetrahydrofolate <=> Tetrahydrofolate. 10-Formyltetrahydrofolate + 1-(5'-Phosphoribosyl)-5-amino-4-imidazolecarboxamide <=> Tetrahydrofolate + 1-(5'-Phosphoribosyl)-5-formamido-4-imidazolecarboxamide (R04560, EC 2.1.2.3). Catalysed by phosphoribosylaminoimidazolecarboxamide formyltransferase / IMP cyclohydrolase: purH (MUN78_04055).
  Folate => Tetrahydrofolate. Tetrahydrofolate + 2 NAD+ <=> Folate + 2 NADH + 2 H+ (R00937, EC 1.5.1.3). Catalysed by dihydrofolate reductase: MUN78_05065.
  Folate => Tetrahydrofolate. Tetrahydrofolate + 2 NADP+ <=> Folate + 2 NADPH + 2 H+ (R00940, EC 1.5.1.3). Catalysed by dihydrofolate reductase: MUN78_05065.
  Folate <=> Dihydrofolate. Dihydrofolate + NAD+ <=> Folate + NADH + H+ (R02235, EC 1.5.1.3). Catalysed by dihydrofolate reductase: MUN78_05065.
  Folate <=> Dihydrofolate. Dihydrofolate + NADP+ <=> Folate + NADPH + H+ (R02236, EC 1.5.1.3). Catalysed by dihydrofolate reductase: MUN78_05065.

[Other genes on the map]
  gcvP (MUN78_10610): aminomethyl-transferring glycine dehydrogenase [K00281; EC 1.4.4.2]
  lpdA (MUN78_07325): dihydrolipoyl dehydrogenase [K00382; EC 1.8.1.4]
  gcvH (MUN78_10600): glycine cleavage system protein GcvH [K02437]

[Modules complete in this genome]
  Glycine cleavage system (M00621)
